Pathway: Benzoate degradation - Metabacillus elymi
KEGG pathway meku00362
Organism: Metabacillus elymi (Prokaryotes > Bacteria > Bacilli > Metabacillus)
Projected from a reference pathway through KEGG orthologs, so not all of it need apply to this organism.
Class: Metabolism > Xenobiotics biodegradation and metabolism

[Reactions]
* Catechol => 2-Hydroxymuconate semialdehyde. Catechol + Oxygen <=> 2-Hydroxymuconate semialdehyde (R00816, EC 1.13.11.2). Catalysed by catechol 2,3-dioxygenase: HUW50_20955.
* 4-Hydroxy-2-oxopentanoate => Acetaldehyde + Pyruvate. Acetaldehyde + Pyruvate <=> 4-Hydroxy-2-oxopentanoate (R00750, EC 4.1.3.39). Catalysed by 4-hydroxy 2-oxovalerate aldolase: HUW50_21520.
* 2-Hydroxymuconate <=> gamma-Oxalocrotonate (R03966, EC 5.3.2.6). Catalysed by 4-oxalocrotonate tautomerase: HUW50_08190.
* 3-Oxoadipyl-CoA => Succinyl-CoA + Acetyl-CoA. Succinyl-CoA + Acetyl-CoA <=> CoA + 3-Oxoadipyl-CoA (R00829, EC 2.3.1.16). Catalysed by acetyl-CoA acyltransferase: HUW50_04895.
* 3-Hydroxypimeloyl-CoA => 3-Oxopimeloyl-CoA. 3-Hydroxypimeloyl-CoA + NAD+ <=> 3-Oxopimeloyl-CoA + NADH + H+ (R05305, EC 1.1.1.35). Catalysed by 3-hydroxyacyl-CoA dehydrogenase: HUW50_04900.
* 3-Oxopimeloyl-CoA => Glutaryl-CoA. 3-Oxopimeloyl-CoA + CoA <=> Glutaryl-CoA + Acetyl-CoA (R05586, EC 2.3.1.16). Catalysed by acetyl-CoA acyltransferase: HUW50_04895.
* Crotonoyl-CoA => (S)-3-Hydroxybutanoyl-CoA. (S)-3-Hydroxybutanoyl-CoA <=> Crotonoyl-CoA + H2O (R03026, EC 4.2.1.17). Catalysed by enoyl-CoA hydratase: HUW50_01975.
* (S)-3-Hydroxybutanoyl-CoA => Acetoacetyl-CoA. (S)-3-Hydroxybutanoyl-CoA + NADP+ <=> Acetoacetyl-CoA + NADPH + H+ (R01976, EC 1.1.1.157). Catalysed by 3-hydroxybutyryl-CoA dehydrogenase: HUW50_08105.
* Acetoacetyl-CoA => Acetyl-CoA. 2 Acetyl-CoA <=> CoA + Acetoacetyl-CoA (R00238, EC 2.3.1.16, 2.3.1.9). Catalysed by acetyl-CoA C-acetyltransferase: HUW50_08110, HUW50_13235, HUW50_17520; acetyl-CoA acyltransferase: HUW50_04895.
* 3-Sulfocatechol => 2-Hydroxymuconate. 3-Sulfocatechol + Oxygen + H2O <=> 2-Hydroxymuconate + Sulfite (R07795, EC 1.13.11.2). Catalysed by catechol 2,3-dioxygenase: HUW50_20955.
